Organism: Fibrella aestuarina BUZ 2. Proteins placed by automatic annotation (unreviewed entries).

Sub-pathway: L-valine from pyruvate
Step 1 of 4: acetolactate synthase (EC 2.2.1.6). Genes: FAES_4925 (I0KFM1), FAES_4926 (I0KFM2)
  2 pyruvate + H(+) = (2S)-2-acetolactate + CO2 [RHEA:25249]
Step 3 of 4: dihydroxy-acid dehydratase (EC 4.2.1.9). Genes: ilvD (FAES_4928, I0KFM4)
  (2R)-2,3-dihydroxy-3-methylbutanoate = 3-methyl-2-oxobutanoate + H2O [RHEA:24809]
  (2R,3R)-2,3-dihydroxy-3-methylpentanoate = (S)-3-methyl-2-oxopentanoate + H2O [RHEA:27694]
Step 4 of 4: branched-chain-amino-acid transaminase (EC 2.6.1.42). Genes: FAES_5085 (I0KG31)
  L-isoleucine + 2-oxoglutarate = (S)-3-methyl-2-oxopentanoate + L-glutamate [RHEA:24801]
  L-valine + 2-oxoglutarate = 3-methyl-2-oxobutanoate + L-glutamate [RHEA:24813]
  L-leucine + 2-oxoglutarate = 4-methyl-2-oxopentanoate + L-glutamate [RHEA:18321]

Not placed at a step:
Other members. Genes: FAES_4924 (I0KFM0)

Pathway: L-valine biosynthesis (amino-acid biosynthesis) in Fibrella aestuarina BUZ 2.
